Organism: Hungatella hathewayi DSM 13479, genome GCF_025149285.1 (Clostridia); 8 of 12 orthologous groups of one pathway present.

- AtpA, FoF1-type ATP synthase, alpha subunit (COG0056; EC 7.1.2.2): NQ487_RS29395 (WP_006776516.1, 500 aa), NQ487_RS30270 (WP_039890975.1, 505 aa)
- AtpD, FoF1-type ATP synthase, beta subunit (COG0055; EC 7.1.2.2): NQ487_RS29385 (WP_006776514.1, 463 aa), NQ487_RS30260 (WP_002605330.1, 468 aa)
- AtpG, FoF1-type ATP synthase, gamma subunit (COG0224; EC 7.1.2.2): NQ487_RS29390 (WP_006776515.1, 284 aa), NQ487_RS30265 (WP_006772039.1, 299 aa)
- AtpH, FoF1-type ATP synthase, delta subunit (COG0712; EC 7.1.2.2): NQ487_RS29400 (WP_022031960.1, 182 aa), NQ487_RS30275 (WP_006772041.1, 167 aa)
- AtpC, FoF1-type ATP synthase, epsilon subunit (COG0355; EC 7.1.2.2): NQ487_RS29380 (WP_006776513.1, 132 aa), NQ487_RS30255 (WP_006772038.1, 138 aa)
- AtpB, FoF1-type ATP synthase, membrane subunit a (COG0356; EC 7.1.2.2): NQ487_RS29415 (WP_022031958.1, 233 aa), NQ487_RS30290 (WP_022030262.1, 220 aa)
- AtpF, FoF1-type ATP synthase, membrane subunit b or b' (COG0711; EC 7.1.2.2): NQ487_RS29405 (WP_022031959.1, 171 aa), NQ487_RS30280 (WP_006772042.1, 166 aa)
- AtpE, FoF1-type ATP synthase, membrane subunit c/Archaeal/vacuolar-type H+-ATPase, subunit K (COG0636; EC 7.1.2.2): NQ487_RS30285 (WP_171038724.1, 74 aa)
Not found in this genome: AtpI (COG3312), AtpZ (COG5336), Atp1 (COG5756), AtpR (COG5757)

Pathway or system: FoF1-type ATP synthase.
